Protoheme biosynthesis in [Emmonsia] crescens

Class: Porphyrin-containing compound metabolism. Proteins placed by automatic annotation (unreviewed entries).

Sub-pathway: protoheme from protoporphyrin-IX
Step 1 of 1: protoporphyrin ferrochelatase (EC 4.98.1.1). Genes: GX50_07666 (A0A2B7Z8W9)
  heme b + 2 H(+) = protoporphyrin IX + Fe(2+) [RHEA:22584]
